Isoprenoid biosynthesis in Laceyella sacchari FBKL4.010

Genome GCA_002893785.1 (Bacilli); 10 of 18 orthologous groups present.

- GlpA, Glycerol-3-phosphate dehydrogenase (COG0578; EC 1.1.5.3): C1X05_00635 (AUS07510.1, 551 aa), C1X05_02040 (AUS07727.1, 548 aa)
- GpsA, Glycerol-3-phosphate dehydrogenase (COG0240; EC 1.1.1.94): C1X05_07425 (AUS08689.1, 341 aa)
- LldD, Isopentenyl-diphosphate delta-isomerase (COG1304; EC 5.3.3.2): C1X05_05735 (AUS10387.1, 351 aa)
- Dxr, 1-deoxy-D-xylulose 5-phosphate reductoisomerase (COG0743; EC 1.1.1.267): C1X05_10270 (AUS09169.1, 385 aa)
- IspA, Geranylgeranyl pyrophosphate synthase (COG0142; EC 2.5.1.10): C1X05_06630 (AUS10399.1, 291 aa), C1X05_07495 (AUS08702.1, 323 aa)
- IspD, 2-C-methyl-D-erythritol 4-phosphate cytidylyltransferase (COG1211; EC 2.7.7.60): C1X05_01190 (AUS10314.1, 214 aa)
- IspE, 4-diphosphocytidyl-2-C-methyl-D-erythritol 2-phosphate synthase (COG1947; EC 2.7.1.148): C1X05_00780 (AUS07530.1, 296 aa)
- IspF, 2-C-methyl-D-erythritol 2,4-cyclodiphosphate synthase (COG0245; EC 4.6.1.12): C1X05_01195 (AUS07608.1, 159 aa)
- IspG, 4-hydroxy-3-methylbut-2-enyl diphosphate synthase IspG/GcpE (COG0821; EC 1.17.7.1;EC 1.17.7.3): C1X05_11650 (AUS09404.1, 368 aa)
- IspH, 4-Hydroxy-3-methylbut-2-enyl diphosphate reductase IspH (COG0761; EC 1.17.7.4): C1X05_14335 (AUS09884.1, 319 aa)
Not found in this genome: DAK1 (COG2376), GldA (COG0371), PksG (COG3425), HMG1 (COG1257), ERG12 (COG1577), ERG8 (COG3890), MVD1 (COG3407), Idi (COG1443)
